Organism: Octadecabacter ascidiaceicola. Proteins placed by automatic annotation (unreviewed entries).

Sub-pathway: sulfite from sulfate
Step 1 of 3: sulfate adenylyltransferase (EC 2.7.7.4); adenylyl-sulfate kinase (EC 2.7.1.25). Genes: sat (OCA8868_01176, A0A238K3G7)
  sulfate + ATP + H(+) = adenosine 5'-phosphosulfate + diphosphate [RHEA:18133]
  adenosine 5'-phosphosulfate + ATP = 3'-phosphoadenylyl sulfate + ADP + H(+) [RHEA:24152]

Pathway: hydrogen sulfide biosynthesis (sulfur metabolism) in Octadecabacter ascidiaceicola.
